Gut microbiome atlas model msp_1890: Pentose and glucuronate interconversions
Organism: unclassified Anaeroplasmataceae (metagenomic species pangenome msp_1890)
6 reactions.
The model file names no subsystems; reactions are grouped by the subsystem or pathway that their identifiers have in BiGG, VMH, KEGG or MetaCyc, so a group may be only a fragment of its pathway.

1. 2,5-dioxopentanoate:NADP+ 5-oxidoreductase, EC 1.2.1.26
   H2O + NADP + 2,5-Dioxopentanoate -> NADPH + 2-Oxoglutarate + 2 H+  (cytosol)

2. UTP:alpha-D-glucose-1-phosphate uridylyltransferase, EC 2.7.7.9
   UTP + Glucose-1-phosphate <-> PPi + UDP-glucose  (cytosol)

3. D-xylose:NADP+ 1-oxidoreductase, EC 1.1.1.179
   NADP + Xylose <-> NADPH + H+ + D-Xylonolactone  (cytosol)

4. ATP:D-xylulose 5-phosphotransferase, EC 2.7.1.17
   ATP + D-Lyxulose -> ADP + D-Xylulose5-phosphate  (cytosol)

5. ATP:L-rhamnulose 1-phosphotransferase, EC 2.7.1.5
   ATP + L-Lyxulose <-> ADP + L-Xylulose 1-phosphate  (cytosol)

6. L-Xylulose 1-phosphate lactaldehyde-lyase, EC 4.1.2.19
   L-Xylulose 1-phosphate -> Glycerone-phosphate + Glycolaldehyde  (cytosol)